Organism: Nicotiana tabacum
Source: PlantRegMap

Genes with the motif in their promoter (936):
LOC107779030, LOC107801199, LOC107790597, LOC107807643, LOC107822351, LOC107784011, LOC107777456, LOC107810026, LOC107767851, LOC107818411, LOC107808742, LOC107799254, LOC107776700, LOC107784652, LOC107808003, LOC107809980, LOC107785806, LOC107787549, TRNAK-UUU, LOC107823631, LOC107779376, LOC107761550, LOC107765415, LOC107826228, LOC107822691,
LOC107799595, LOC107813657, LOC107796820, LOC107818783, LOC107764008, LOC107826096, LOC107767830, LOC107760518, LOC107825293, LOC107831528, LOC107809493, LOC107803041, LOC107783976, LOC107830460, LOC107825408, LOC107775089, LOC107813372, LOC107787535, LOC107814842, LOC107798570, LOC107798903, LOC107805572, LOC107828039, LOC107760007, LOC107760735,
LOC107767427, LOC107810274, LOC107816678, LOC107819341, LOC107774424, LOC107761021, LOC107786935, LOC107832248, LOC107764028, LOC107821377, LOC107826855, LOC107784356, LOC107792728, LOC107809759, LOC107799349, LOC107783264, LOC107814065, LOC107827191, LOC107762214, LOC107770155, LOC107779831, LOC107783434, LOC107771769, LOC107767643, LOC107780646,
LOC107802516, LOC107822307, LOC107825826, LOC107822702, LOC107792847, LOC107773160, LOC107780419, LOC107770631, LOC107806607, LOC107811483, LOC107761857, LOC107817817, LOC107784297, LOC107821968, LOC107808757, LOC107785451, LOC107762732, LOC107819489, LOC107797648, LOC107779723, LOC107772434, LOC107788697, LOC107794832, LOC107764219, LOC107792652,
LOC107799183, LOC107813718, LOC107794357, LOC107815814, LOC107765057, LOC107779836, LOC107799858, LOC107767786, LOC107805841, LOC107812037, LOC107806758, LOC107784691, LOC107824205, LOC107775693, LOC107765977, LOC107829760, LOC107796973, LOC107791544, LOC107821969, LOC107823816, LOC107800313, LOC107803822, LOC107825197, LOC107832522, LOC107767039,
LOC107763113, LOC107827113, LOC107764433, LOC107782288, LOC107778896, LOC107814722, LOC107804177, LOC107815404, LOC107827115, LOC107788010, LOC107813920, LOC107790156, LOC107788063, LOC107786884, LOC107832296, LOC107765595, LOC107774035, LOC107780341, LOC107831989, LOC107759413, LOC107801664, LOC107808299, LOC107826510, LOC107801401, LOC107811315,
LOC107832514, LOC107801067, LOC107772823, LOC107822045, LOC107763806, LOC107783372, LOC107775711, LOC107816499, LOC107817747, LOC107829914, LOC107808217, LOC107761179, LOC107816387, LOC107778907, LOC107827691, LOC107766224, LOC107770088, LOC107831679, LOC107832055, LOC107821930, LOC107818860, LOC107771931, LOC107816653, LOC107773029, LOC107789711,
LOC107812449, LOC107799274, LOC107785581, LOC107781569, LOC107809677, LOC107820526, LOC107806499, LOC107768197, LOC107783550, LOC107775523, LOC107780181, LOC107813168, LOC107788920, LOC107827362, LOC107812770, LOC107820620, LOC107814963, LOC107818371, LOC107826922, LOC107794795, LOC107802108, LOC107795481, LOC107798070, LOC107803632, LOC107826350,
LOC107798781, LOC107792993, LOC107784813, LOC107768424, LOC107766471, LOC107814793, LOC107817356, LOC107768605, LOC107819023, LOC107832732, LOC107806238, LOC107770246, LOC107786963, LOC107774054, LOC107816204, LOC107811847, LOC107808754, LOC107807322, LOC107800940, LOC107760981, LOC107819369, LOC107827529, LOC107802645, LOC107824747, LOC107771296,
LOC107773875, LOC107827494, LOC107767206, LOC107785614, LOC107830385, LOC107807624, LOC107799977, LOC107768489, LOC107791260, LOC107768222, LOC107762398, LOC107815119, LOC107816834, LOC107826308, LOC107818137, LOC107797560, LOC107774021, LOC107827304, ndhJ, LOC107786091, LOC107823836, LOC107826536, TRNAP-AGG, LOC107787049, LOC107787794,
LOC107832315, LOC107772791, LOC107831761, LOC107806777, LOC107766678, LOC107812101, LOC107776783, LOC107771179, TRNAM-CAU, LOC107806447, LOC107798147, LOC107830413, TRNAD-GUC, LOC107810206, LOC107830305, LOC107770955, LOC107792810, LOC107770560, LOC107788347, LOC107818287, LOC107766191, LOC107771589, LOC107804010, LOC107793243, LOC107813246,
LOC107793479, LOC107787303, LOC107817222, LOC107825505, LOC107788623, LOC107771225, LOC107797958, LOC107831407, LOC107784708, LOC107770957, LOC107775828, LOC107803808, LOC107760158, LOC107830931, LOC107784590, LOC107792042, LOC107799705, LOC107806586, LOC107811154, LOC107786924, TRNAE-CUC, LOC107804050, LOC107811721, LOC107783602, LOC107802148,
LOC107827897, LOC107820083, LOC107808580, LOC107772226, LOC107817060, LOC107831616, LOC107782447, LOC107817994, LOC107804229, LOC107766367, LOC107800478, LOC107795030, LOC107781778, LOC107795775, LOC107807078, LOC107792070, LOC107790043, LOC107810215, LOC107759208, LOC107784924, LOC107815449, LOC107794168, LOC107790700, LOC107808095, LOC107811515,
LOC107817051, LOC107811864, LOC107771030, LOC107817538, LOC107796934, LOC107805057, LOC107826546, LOC107763236, LOC107819193, LOC107823232, TRNAY-GUA, LOC107776701, LOC107802154, LOC107825921, LOC107821822, LOC107786123, LOC107788617, LOC107794464, LOC107774628, LOC107761391, LOC107818361, LOC107770385, LOC107788785, LOC107818123, LOC107782518,
LOC107798053, LOC107817211, LOC107783070, LOC107770475, LOC107819837, LOC107802953, LOC107792863, LOC107776505, LOC107778897, LOC107831941, LOC107824081, LOC107814164, LOC107800704, LOC107831630, LOC107783297, LOC107787849, LOC107774432, LOC107795719, LOC107796540, LOC107820602, LOC107827246, LOC107775713, LOC107768241, LOC107784516, LOC107810069,
LOC107817343, LOC107763937, LOC107819610, LOC107814133, LOC107765444, LOC107785956, LOC107788512, LOC107811630, LOC107783380, LOC107777445, LOC107770343, LOC107784480, LOC107804427, LOC107801303, LOC107793644, LOC107825954, LOC107758978, LOC107777357, LOC107762915, LOC107814463, LOC107829603, LOC107796709, LOC107828458, LOC107790360, LOC107781799,
LOC107790232, LOC107780133, LOC107814161, LOC107763939, LOC107781233, LOC107770508, LOC107800572, LOC107760727, LOC107827632, LOC107823932, LOC107830369, LOC107768072, LOC107824607, LOC107829693, LOC107821713, LOC107765056, LOC107832074, LOC107827228, LOC107764684, LOC107782973, LOC107793172, LOC107828060, LOC107820432, LOC107778691, LOC107796752,
LOC107778811, LOC107771855, LOC107808531, LOC107811021, LOC107807341, LOC107766490, LOC107789784, LOC107759898, LOC107776237, LOC107777282, LOC107819113, LOC107813685, LOC107792690, LOC107816296, LOC107813057, LOC107816228, LOC107790672, LOC107760601, LOC107813274, LOC107794315, LOC107823471, LOC107759467, LOC107806122, LOC107790424, LOC107787562,
LOC107764420, LOC107793891, LOC107825291, LOC107830742, LOC107825919, LOC107823775, LOC107788529, LOC107795564, LOC107771245, LOC107794532, LOC107814627, LOC107818391, LOC107772242, LOC107780977, LOC107760211, LOC107831284, LOC107783939, LOC107761799, rps2, LOC107765525, LOC107828381, LOC107765017, LOC107820889, LOC107761747, TRNAG-UCC,
LOC107812682, LOC107778443, LOC107793106, LOC107799819, LOC107787614, LOC107818694, LOC107776601, LOC107786462, LOC107812447, TRNAN-GUU, LOC107762108, LOC107770366, LOC107795007, LOC107795523, LOC107818514, LOC107763856, LOC107831922, LOC107829006, LOC107815646, LOC107826886, LOC107788831, LOC107826893, LOC107818536, LOC107819105, LOC107804598,
LOC107785883, LOC107779560, LOC107770228, LOC107810267, LOC107781391, LOC107787466, LOC107799365, LOC107781143, LOC107825615, TRNAE-UUC, LOC107806466, LOC107817504, LOC107813388, LOC107784210, LOC107801249, LOC107761401, LOC107771712, LOC107806739, LOC107830916, LOC107798035, LOC107811927, LOC107773456, LOC107816950, LOC107768701, LOC107818357,
LOC107829818, LOC107768694, LOC107795252, TRNAI-UAU, LOC107764701, LOC107821902, LOC107812048, LOC107793534, LOC107830922, LOC107777505, LOC107822335, LOC107776493, LOC107780190, LOC107805705, LOC107773470, LOC107779767, LOC107807879, LOC107815738, LOC107795028, LOC107785849, LOC107812201, LOC107824180, LOC107789849, LOC107831960, LOC107815633,
LOC107829227, LOC107768392, LOC107813874, LOC107786065, LOC107809006, LOC107765869, LOC107802531, LOC107832844, LOC107802804, LOC107789104, LOC107805003, LOC107769484, LOC107814985, LOC107759647, LOC107762129, LOC107763558, LOC107799395, LOC107828140, LOC107768557, LOC107809927, LOC107827278, LOC107804966, LOC107816343, LOC107799382, LOC107831049,
LOC107766738, LOC107789575, LOC107795334, LOC107791309, LOC107786764, LOC107768289, LOC107828626, LOC107759252, LOC107821637, LOC107832598, LOC107821939, LOC107771045, LOC107783203, LOC107803628, LOC107780859, LOC107823988, LOC107812719, LOC107826467, LOC107759787, LOC107809528, LOC107813278, LOC107795249, LOC107787020, LOC107766000, LOC107764133,
LOC107823216, LOC107808520, LOC107820637, TRNAL-AAG, LOC107783425, LOC107789708, LOC107796190, LOC107788119, LOC107769480, LOC107786108, LOC107773163, LOC107802423, LOC107827298, LOC107788149, LOC107765599, LOC107820553, LOC107806372, TRNAT-CGU, LOC107816626, LOC107770763, LOC107771248, LOC107790729, LOC107769145, LOC107817814, LOC107797111,
LOC107773989, TRNAA-UGC, LOC107815618, LOC107794294, LOC107779724, LOC107797302, LOC107818431, LOC107788628, LOC107803145, LOC107778724, LOC107763743, LOC107831180, LOC107795611, LOC107802357, LOC107781344, LOC107821774, LOC107791589, LOC107797738, LOC107765917, LOC107801023, LOC107821873, LOC107798270, LOC107781311, LOC107797743, LOC107759537,
LOC107782861, LOC107805355, LOC107785289, LOC107832681, LOC107796248, LOC107808092, LOC107819979, LOC107773126, LOC107824310, LOC107802169, LOC107803204, LOC107789457, LOC107817943, LOC107780378, LOC107832341, LOC107812740, LOC107764251, LOC107791909, LOC107764390, LOC107769981, LOC107831830, LOC107777425, LOC107830419, LOC107764135, LOC107787347,
LOC107771892, LOC107806698, LOC107789489, LOC107819875, LOC107779442, LOC107762338, LOC107828571, LOC107786779, LOC107787690, LOC107814358, LOC107801092, LOC107791327, LOC107798633, LOC107791604, LOC107829841, LOC107791674, LOC107811916, LOC107790876, LOC107762488, LOC107821137, LOC107762025, LOC107798977, LOC107798332, LOC107766594, LOC107810517,
LOC107766461, LOC107815238, LOC107832407, LOC107788546, LOC107773310, LOC107809915, LOC107769639, LOC107793757, LOC107761444, LOC107771637, LOC107797543, LOC107763062, LOC107776453, LOC107816103, LOC107826264, LOC107780558, LOC107801142, LOC107816971, LOC107802950, LOC107795472, LOC107823996, LOC107829086, LOC107804600, LOC107814838, LOC107786986,
LOC107791516, LOC107806183, TRNAV-UAC, LOC107824105, LOC107789640, LOC107805530, LOC107803921, LOC107766175, LOC107765224, LOC107763215, LOC107810721, LOC107803168, LOC107763112, LOC107770209, LOC107775145, LOC107775564, LOC107784062, LOC107804841, LOC107810372, LOC107801239, LOC107766660, LOC107817188, LOC107830728, LOC107807957, LOC107792920,
LOC107798394, LOC107796619, LOC107784167, LOC107775100, LOC107765902, LOC107799437, LOC107774785, LOC107819598, LOC107822192, LOC107760963, LOC107781035, LOC107780579, LOC107828027, LOC107822876, LOC107817665, LOC107778058, LOC107806948, LOC107809238, LOC107811015, LOC107764903, LOC107789834, LOC107808460, LOC107794471, LOC107780582, LOC107829454,
LOC107802103, LOC107819291, LOC107831720, LOC107799304, LOC107777625, LOC107791665, LOC107792493, LOC107815839, LOC107813608, LOC107822765, LOC107783369, LOC107775265, LOC107761512, LOC107764534, LOC107824725, LOC107819315, LOC107761167, LOC107818608, LOC107801140, LOC107813083, LOC107772011, LOC107807691, LOC107795423, LOC107827533, LOC107804446,
LOC107803028, LOC107803181, LOC107761636, LOC107804958, LOC107796790, LOC107817043, LOC107811198, LOC107769599, LOC107798028, LOC107767902, LOC107827292, TRNAF-GAA, LOC107830571, LOC107776822, LOC107812866, LOC107811308, LOC107759538, LOC107776007, LOC107762644, LOC107798376, LOC107830047, LOC107773701, LOC107761050, LOC107767852, LOC107825631,
LOC107759759, LOC107759711, LOC107794846, LOC107815479, LOC107775606, LOC107810240, LOC107827502, LOC107776092, LOC107814823, LOC107763118, LOC107805304, LOC107779077, LOC107803524, LOC107820726, LOC107816141, LOC107767167, LOC107794689, LOC107827329, LOC107814878, LOC107773761, LOC107787438, LOC107800682, LOC107832164, LOC107790434, LOC107778713,
LOC107779439, LOC107800691, LOC107795618, LOC107791425, LOC107800805, LOC107827926, LOC107824476, LOC107768418, LOC107773496, LOC107791283, LOC107798255, LOC107768700, LOC107768593, LOC107779003, LOC107802763, LOC107767848, LOC107760533, LOC107765064, LOC107764536, LOC107774645, LOC107811498, LOC107776674, LOC107817736, LOC107822910, LOC107792968,
LOC107770896, LOC107762445, LOC107803609, LOC107788161, LOC107814747, LOC107770658, LOC107806196, LOC107797348, LOC107824248, LOC107824655, LOC107812220, LOC107767162, LOC107760452, LOC107795323, LOC107795432, LOC107798909, LOC107784095, LOC107808013, LOC107814973, LOC107780434, LOC107792030, LOC107825202, LOC107760270, LOC107792905, LOC107774617,
LOC107820315, LOC107825501, LOC107827940, LOC107794473, LOC107769079, LOC107780025, LOC107792858, LOC107771332, LOC107803970, LOC107804486, LOC107759079, LOC107794383, LOC107764430, LOC107774135, LOC107788480, LOC107817995, LOC107772698, LOC107760042, LOC107763290, LOC107764877, LOC107762714, LOC107781104, LOC107787013, LOC107815683, LOC107823507,
LOC107823850, LOC107774178, LOC107782397, LOC107819392, LOC107771448, LOC107769931, LOC107826909, LOC107787991, LOC107820222, LOC107797778, LOC107783127

Regulon: LOC107775222 targets
